Organism: Spirodela polyrhiza
Source: MapMan bin assignment (MapMan store resource 545)

Genes assigned to this bin (1):
- spipo0g0078700

MapMan bin: Amino acid metabolism > aspartate group amino acid biosynthesis > aspartate-derived amino acids > isoleucine > dihydroxy-acid dehydratase
Identifier: 4.2.2.8.5
Parent bin: Amino acid metabolism > aspartate group amino acid biosynthesis > aspartate-derived amino acids > isoleucine
